5-phospho-alpha-D-ribose 1-diphosphate biosynthesis in Ditibartonella apihabitans

Class: Metabolic intermediate biosynthesis. Proteins placed by automatic annotation (unreviewed entries).

Sub-pathway: 5-phospho-alpha-D-ribose 1-diphosphate from D-ribose 5-phosphate (route I)
Step 1 of 1: ribose-phosphate diphosphokinase (EC 2.7.6.1). Genes: prs (BBC0178_016300, A0A1U9MCQ3)
  D-ribose 5-phosphate + ATP = 5-phospho-alpha-D-ribose 1-diphosphate + AMP + H(+) [RHEA:15609]
